EMBL GEMs Carnobacterium gallinarum DSM 4847 MT44: Transport, Outer Membrane Porin
Organism: Carnobacterium gallinarum DSM 4847 MT44
26 reactions and 1 gene.
The model file names no subsystems; reactions are grouped by the subsystem or pathway that their identifiers have in BiGG, VMH, KEGG or MetaCyc, so a group may be only a fragment of its pathway.

1. LalaDgluMdapDala (pentapeptide) transport via diffusion (extracellular to periplasm) (4PEPTtex)
   L-alanine-D-glutamate-meso-2,6-diaminoheptanedioate-D-alanine [extracellular space] <-> L-alanine-D-glutamate-meso-2,6-diaminoheptanedioate-D-alanine [periplasm]

2. N-acetylmuramate transport via diffusion (extracellular to periplasm) (ACMUMtex)
   N-Acetylmuramate [extracellular space] -> N-Acetylmuramate [periplasm]

3. Allantoin transport via diffusion (extracellular to periplasm) (ALLTNtex)
   Allantoin [extracellular space] <-> Allantoin [periplasm]

4. GlcNAc-anhMurNAc transport via diffusion (extracellular to periplasm) (ANHGMtex)
   N-Acetyl-D-glucosamine(anhydrous)N-Acetylmuramic acid [extracellular space] <-> N-Acetyl-D-glucosamine(anhydrous)N-Acetylmuramic acid [periplasm]

5. L-ascorbate transport via diffusion (extracellular to periplasm) (ASCBtex)
   L-Ascorbate [extracellular space] <-> L-Ascorbate [periplasm]

6. L-aspartate transport via diffusion (extracellular to periplasm) (ASPtex)
   L-Aspartate [extracellular space] <-> L-Aspartate [periplasm]

7. Calcium (Ca+2) transport via diffusion (extracellular to periplasm) (CA2tex), EC 3.6.3.8
   Calcium [extracellular space] <-> Calcium [periplasm]

8. Cadmium (Cd+2) transport via diffusion (extracellular to periplasm) (CD2tex)
   Cadmium [extracellular space] <-> Cadmium [periplasm]

9. Chloride (Cl-1) transport via diffusion (extracellular to periplasm) (CLtex)
   Chloride [extracellular space] <-> Chloride [periplasm]

10. L-carnitine transport via diffusion (extracellular to periplasm) (CRNtex)
   L-Carnitine [extracellular space] <-> L-Carnitine [periplasm]

11. Copper (Cu+2) transport via diffusion (extracellular to periplasm) (CU2tex)
   Cu2+ [extracellular space] <-> Cu2+ [periplasm]

12. L-cysteine transport via diffusion (extracellular to periplasm) (CYStex)
   L-Cysteine [extracellular space] <-> L-Cysteine [periplasm]

13. D-Alanine transport via diffusion (extracellular to periplasm) (DALAtex)
   D-Alanine [extracellular space] <-> D-Alanine [periplasm]

14. D-arabinose transport via diffusion (extracellular to periplasm) (DARBtex)
   D Arabinose [extracellular space] <-> D Arabinose [periplasm]
   Genes: WP_034561031.1

15. D-galactose transport via diffusion (extracellular to periplasm) (GALtex)
   D-Galactose [extracellular space] <-> D-Galactose [periplasm]

16. Glucose transport via diffusion (extracellular to periplasm) (GLCtex)
   D-Glucose [extracellular space] <-> D-Glucose [periplasm]

17. H2O transport via diffusion (extracellular to periplasm) (H2Otex)
   H2O [extracellular space] <-> H2O [periplasm]
   Genes: none (spontaneous)

18. L-histidine transport via diffusion (extracellular to periplasm) (HIStex)
   L-Histidine [extracellular space] <-> L-Histidine [periplasm]

19. Inositol transport via diffusion (extracellular to periplasm) (INSTtex)
   Myo-Inositol [extracellular space] <-> Myo-Inositol [periplasm]

20. Potassium transport via diffusion (extracellular to periplasm) (Ktex)
   Potassium [extracellular space] <-> Potassium [periplasm]

21. Lactose transport via diffusion (extracellular to periplasm) (LCTStex)
   Lactose [extracellular space] <-> Lactose [periplasm]

22. Ammonia transport via diffusion (extracellular to periplasm) (NH4tex)
   Ammonium [extracellular space] <-> Ammonium [periplasm]
   Genes: none (spontaneous)

23. Nitrite transport via diffusion (extracellular to periplasm) (NO2tex)
   Nitrite [extracellular space] <-> Nitrite [periplasm]

24. Putrescine transport via diffusion (extracellular to periplasm) (PTRCtex)
   Putrescine [extracellular space] <-> Putrescine [periplasm]

25. Pyruvate transport via diffusion (extracellular to periplasm) (PYRtex)
   Pyruvate [extracellular space] <-> Pyruvate [periplasm]

26. Salicin transport transport via diffusion extracellular to periplasm (SALCNtex)
   Salicin [extracellular space] <-> Salicin [periplasm]
   Genes: WP_034561031.1